Lipoprotein biosynthesis (signal peptide cleavage) in Pontivivens nitratireducens

Class: Protein modification. Proteins placed by automatic annotation (unreviewed entries).

Other members. Genes: lspA (G8E03_02855, A0A6G7VPY9), lspA (G8E03_16565, A0A6G7VQV2), lspA (G8E03_16655, A0A6G7VR28)
